Protoheme biosynthesis in Metarhizium robertsii ARSEF 23

Class: Porphyrin-containing compound metabolism. Proteins placed by automatic annotation (unreviewed entries).

Sub-pathway: protoheme from protoporphyrin-IX
Step 1 of 1: protoporphyrin ferrochelatase (EC 4.98.1.1). Genes: MAA_01144 (E9EMQ1)
  heme b + 2 H(+) = protoporphyrin IX + Fe(2+) [RHEA:22584]
